# Benzoate degradation - Lawsonibacter asaccharolyticus
KEGG pathway lasa00362
Organism: Lawsonibacter asaccharolyticus (Prokaryotes > Bacteria > Clostridia > Lawsonibacter)
Genes are placed on KEGG's reference pathway by orthology. The organism may not use every step.
Class: Metabolism > Xenobiotics biodegradation and metabolism

## Reactions
  4-Hydroxy-2-oxopentanoate => Acetaldehyde + Pyruvate. Acetaldehyde + Pyruvate <=> 4-Hydroxy-2-oxopentanoate (R00750, EC 4.1.3.39). Catalysed by 4-hydroxy 2-oxovalerate aldolase: L9O85_00430.
  (S)-3-Hydroxybutanoyl-CoA => Acetoacetyl-CoA. (S)-3-Hydroxybutanoyl-CoA + NADP+ <=> Acetoacetyl-CoA + NADPH + H+ (R01976, EC 1.1.1.157). Catalysed by 3-hydroxybutyryl-CoA dehydrogenase: L9O85_02245, L9O85_04185, L9O85_11510.
  Acetoacetyl-CoA => Acetyl-CoA. 2 Acetyl-CoA <=> CoA + Acetoacetyl-CoA (R00238, EC 2.3.1.9). Catalysed by acetyl-CoA C-acetyltransferase: L9O85_00125, L9O85_02235, L9O85_11515.
  Glutaconyl-1-CoA => Crotonoyl-CoA. Glutaconyl-1-CoA <=> Crotonoyl-CoA + CO2 (R03028, EC 7.2.4.5). Catalysed by glutaconyl-CoA decarboxylase subunit alpha: L9O85_09830; carboxybiotin decarboxylase: L9O85_05205, L9O85_09795; glutaconyl-CoA/methylmalonyl-CoA decarboxylase subunit gamma: L9O85_09800, L9O85_09805.
